# Carbon fixation pathways in prokaryotes - Bradyrhizobium betae
KEGG pathway bbet00720
Organism: Bradyrhizobium betae (Prokaryotes > Bacteria > Alphaproteobacteria > Bradyrhizobium)
Projected from a reference pathway through KEGG orthologs, so not all of it need apply to this organism.
Class: Metabolism > Energy metabolism

## Reductive citrate cycle (Arnon-Buchanan cycle) (module M00173, partly present)
(1) Acetyl-CoA => Pyruvate. 2 Reduced ferredoxin + Acetyl-CoA + CO2 + 2 H+ <=> 2 Oxidized ferredoxin + Pyruvate + CoA (R01196, EC 1.2.7.11). Catalysed by 2-oxoglutarate/2-oxoacid ferredoxin oxidoreductase subunit alpha: F8237_23015; 2-oxoglutarate/2-oxoacid ferredoxin oxidoreductase subunit beta: F8237_23010.
(2) Pyruvate => Phosphoenolpyruvate. ATP + Pyruvate + H2O <=> AMP + Phosphoenolpyruvate + Orthophosphate (R00199, EC 2.7.9.2). Catalysed by pyruvate, water dikinase: ppsA (F8237_33300). Alternatively: ATP + Pyruvate + Orthophosphate <=> AMP + Phosphoenolpyruvate + Diphosphate (R00206, EC 2.7.9.1). Catalysed by pyruvate, orthophosphate dikinase: F8237_07180, F8237_07305.
(3) Phosphoenolpyruvate => Oxaloacetate. Orthophosphate + Oxaloacetate <=> H2O + Phosphoenolpyruvate + CO2 (R00345, EC 4.1.1.31). Catalysed by phosphoenolpyruvate carboxylase: F8237_05310.
(4) Oxaloacetate => (S)-Malate. (S)-Malate + NAD+ <=> Oxaloacetate + NADH + H+ (R00342, EC 1.1.1.37). Catalysed by malate dehydrogenase: mdh (F8237_16310).
(5) (S)-Malate <=> Fumarate. (S)-Malate <=> Fumarate + H2O (R01082, EC 4.2.1.2). Catalysed by fumarate hydratase, class I: F8237_27310; fumarate hydratase, class II: fumC (F8237_24180).
(6) Fumarate <=> Succinate. Quinone + Succinate <=> Hydroquinone + Fumarate (R02164, EC 1.3.5.1). Catalysed by succinate dehydrogenase flavoprotein subunit: F8237_16020; succinate dehydrogenase iron-sulfur subunit: F8237_02520, F8237_16015; succinate dehydrogenase cytochrome b subunit: sdhC (F8237_02525), sdhC (F8237_16030); succinate dehydrogenase membrane anchor subunit: sdhD (F8237_02530), sdhD (F8237_16025).
(7) Succinate => Succinyl-CoA. ATP + Succinate + CoA <=> ADP + Orthophosphate + Succinyl-CoA (R00405, EC 6.2.1.5). Catalysed by succinyl-CoA synthetase alpha subunit: sucD (F8237_16325); succinyl-CoA synthetase beta subunit: sucC (F8237_16315).
(8) Succinyl-CoA => 2-Oxoglutarate. 2 Reduced ferredoxin + Succinyl-CoA + CO2 + 2 H+ <=> 2 Oxidized ferredoxin + 2-Oxoglutarate + CoA (R01197, EC 1.2.7.11, 1.2.7.3). Catalysed by 2-oxoglutarate/2-oxoacid ferredoxin oxidoreductase subunit alpha: F8237_23015; 2-oxoglutarate/2-oxoacid ferredoxin oxidoreductase subunit beta: F8237_23010.
(9) 2-Oxoglutarate => Isocitrate. Reaction R00267. No gene is listed for this step.
(10) Isocitrate => cis-Aconitate. Isocitrate <=> cis-Aconitate + H2O (R01900, EC 4.2.1.3). Catalysed by aconitate hydratase: acnA (F8237_16260).
(11) cis-Aconitate => Citrate. Citrate <=> cis-Aconitate + H2O (R01325, EC 4.2.1.3). Catalysed by aconitate hydratase: acnA.
(12) Citrate => (3S)-Citryl-CoA. Reaction R01322. No gene is listed for this step.
(13) (3S)-Citryl-CoA => Oxaloacetate + Acetyl-CoA. Reaction R00354. No gene is listed for this step.

## Further reactions
  Acetyl-CoA => Malonyl-CoA. ATP + Acetyl-CoA + HCO3- <=> ADP + Orthophosphate + Malonyl-CoA (R00742, EC 6.4.1.2). Catalysed by acetyl-CoA carboxylase, biotin carboxylase subunit: accC (F8237_00310); acetyl-CoA carboxylase carboxyl transferase subunit alpha: F8237_17330; acetyl-CoA carboxylase carboxyl transferase subunit beta: F8237_14865; acetyl-CoA carboxylase biotin carboxyl carrier protein: F8237_00305.
  (S)-Methylmalonyl-CoA => (R)-Methylmalonyl-CoA. (R)-Methylmalonyl-CoA <=> (S)-Methylmalonyl-CoA (R02765, EC 5.1.99.1). Catalysed by methylmalonyl-CoA/ethylmalonyl-CoA epimerase: mce (F8237_31225).
  (R)-Methylmalonyl-CoA <=> Succinyl-CoA (R00833, EC 5.4.99.2). Catalysed by methylmalonyl-CoA mutase: F8237_04755, scpA (F8237_04765).
  3-Methylfumaryl-CoA => (3S)-Citramalyl-CoA. 3-Methylfumaryl-CoA + H2O <=> (3S)-Citramalyl-CoA (R09282, EC 4.2.1.153). Catalysed by 3-methylfumaryl-CoA hydratase: F8237_09020.
  Acetoacetyl-CoA => Acetyl-CoA. 2 Acetyl-CoA <=> CoA + Acetoacetyl-CoA (R00238, EC 2.3.1.9). Catalysed by acetyl-CoA C-acetyltransferase: F8237_02110, F8237_05405, F8237_07795, F8237_17190, F8237_18790, F8237_25465, F8237_29645.
  10-Formyltetrahydrofolate => 5,10-Methenyltetrahydrofolate. 5,10-Methenyltetrahydrofolate + H2O <=> 10-Formyltetrahydrofolate + H+ (R01655, EC 3.5.4.9). Catalysed by methylenetetrahydrofolate dehydrogenase (NADP+) / methenyltetrahydrofolate cyclohydrolase: folD (F8237_15870).
  5,10-Methenyltetrahydrofolate => 5,10-Methylenetetrahydrofolate. 5,10-Methylenetetrahydrofolate + NADP+ <=> 5,10-Methenyltetrahydrofolate + NADPH (R01220, EC 1.5.1.5). Catalysed by methylenetetrahydrofolate dehydrogenase (NADP+) / methenyltetrahydrofolate cyclohydrolase: folD.
  5,10-Methylenetetrahydrofolate => 5-Methyltetrahydrofolate. 5-Methyltetrahydrofolate + NAD+ <=> 5,10-Methylenetetrahydrofolate + NADH + H+ (R07168, EC 1.5.1.54). Catalysed by methylenetetrahydrofolate reductase (NADH): metF (F8237_19815).
  Acetyl phosphate <=> Acetate. ATP + Acetate <=> ADP + Acetyl phosphate (R00315, EC 2.7.2.1). Catalysed by acetate kinase: F8237_07295.
  Acetate => Acetyl-CoA. ATP + Acetate + CoA <=> AMP + Diphosphate + Acetyl-CoA (R00235, EC 6.2.1.1). Catalysed by acetyl-CoA synthetase: F8237_02065, F8237_09485, acs (F8237_15735).
